A KEGG organism pathway
Organism: Gymnogyps californianus (California condor) (Eukaryotes > Animals > Birds > Accipitriformes)
Genes are placed on KEGG's reference pathway by orthology. The organism may not use every step.

Reaction sequence 1
Step 1: Choline => Choline phosphate. ATP + Choline <=> ADP + Choline phosphate (R01021, EC 2.7.1.32). Catalysed by choline/ethanolamine kinase: CHKA (127017134).
Step 2: Choline phosphate => CDP-choline. CTP + Choline phosphate <=> Diphosphate + CDP-choline (R01890, EC 2.7.7.15). Catalysed by choline-phosphate cytidylyltransferase: PCYT1A (127020253), PCYT1B (127022138).
Step 3: CDP-choline => Phosphatidylcholine. CDP-choline + 1,2-Diacyl-sn-glycerol <=> CMP + Phosphatidylcholine (R01321, EC 2.7.8.2). Catalysed by diacylglycerol cholinephosphotransferase: CHPT1 (127018075); choline/ethanolamine phosphotransferase: CEPT1 (127026354).

Reaction sequence 2
Step 1: Phosphatidylethanolamine => Phosphatidyl-N-methylethanolamine. S-Adenosyl-L-methionine + Phosphatidylethanolamine <=> S-Adenosyl-L-homocysteine + Phosphatidyl-N-methylethanolamine (R02056, EC 2.1.1.17). Catalysed by phosphatidylethanolamine/phosphatidyl-N-methylethanolamine N-methyltransferase: PEMT (127022412).
Step 2: Phosphatidyl-N-methylethanolamine => Phosphatidyl-N-dimethylethanolamine. S-Adenosyl-L-methionine + Phosphatidyl-N-methylethanolamine <=> S-Adenosyl-L-homocysteine + Phosphatidyl-N-dimethylethanolamine (R03424, EC 2.1.1.71). Catalysed by phosphatidylethanolamine/phosphatidyl-N-methylethanolamine N-methyltransferase: PEMT.
Step 3: Phosphatidyl-N-dimethylethanolamine => Phosphatidylcholine. S-Adenosyl-L-methionine + Phosphatidyl-N-dimethylethanolamine <=> S-Adenosyl-L-homocysteine + Phosphatidylcholine (R01320, EC 2.1.1.71). Catalysed by phosphatidylethanolamine/phosphatidyl-N-methylethanolamine N-methyltransferase: PEMT.

Reaction sequence 3
Step 1: Ethanolamine => Ethanolamine phosphate. ATP + Ethanolamine <=> ADP + Ethanolamine phosphate (R01468, EC 2.7.1.82). Catalysed by ethanolamine kinase: ETNK1 (127020629), ETNK2 (127026262); choline/ethanolamine kinase: CHKA.
Step 2: Ethanolamine phosphate => CDP-ethanolamine. CTP + Ethanolamine phosphate <=> Diphosphate + CDP-ethanolamine (R02038, EC 2.7.7.14). Catalysed by ethanolamine-phosphate cytidylyltransferase: PCYT2 (127024074).
Step 3: CDP-ethanolamine => Phosphatidylethanolamine. CDP-ethanolamine + 1,2-Diacyl-sn-glycerol <=> CMP + Phosphatidylethanolamine (R02057, EC 2.7.8.1). Catalysed by ethanolaminephosphotransferase: 127013191, SELENOI (127015303); choline/ethanolamine phosphotransferase: CEPT1.

Reaction sequence 4 (genes listed for only part of it)
Step 1: Phosphatidate => CDP-diacylglycerol. CTP + Phosphatidate <=> Diphosphate + CDP-diacylglycerol (R01799, EC 2.7.7.41). Catalysed by phosphatidate cytidylyltransferase: CDS1 (127015693), CDS2 (127025361).
Step 2: CDP-diacylglycerol => Phosphatidylserine. Reaction R01800. No gene is listed for this step.
Step 3: Phosphatidylserine => Phosphatidylethanolamine. Phosphatidylserine <=> Phosphatidylethanolamine + CO2 (R02055, EC 4.1.1.65). Catalysed by phosphatidylserine decarboxylase: PISD (127022907).

Further reactions
  Choline => Acetylcholine. Acetyl-CoA + Choline <=> CoA + Acetylcholine (R01023, EC 2.3.1.6). Catalysed by choline O-acetyltransferase: CHAT (127017983).
  Choline phosphate => Choline. Choline phosphate + H2O <=> Choline + Orthophosphate (R06871, EC 3.1.3.75). Catalysed by phosphoethanolamine/phosphocholine phosphatase: PHOSPHO1 (127026517).
  Phosphatidylcholine => Phosphatidate. Phosphatidylcholine + H2O <=> Phosphatidate + Choline (R01310, EC 3.1.4.4). Catalysed by phospholipase D1/2: PLD1 (127019883); phospholipase D3/4: PLD4 (127017014).
  Phosphatidate => 1,2-Diacyl-sn-glycerol. Phosphatidate + H2O <=> 1,2-Diacyl-sn-glycerol + Orthophosphate (R02239, EC 3.1.3.4). Catalysed by phospholipid phosphatase: PLPP3 (127018945), PLPP2 (127025467), PLPP1 (127027196), 127027901; phosphatidate phosphatase LPIN: LPIN1 (127014586), LPIN3 (127023369), LPIN2 (127029858); diacylglycerol diphosphate phosphatase / phosphatidate phosphatase: PLPP4 (127017886), PLPP5 (127025254).
  1,2-Diacyl-sn-glycerol => Phosphatidate. ATP + 1,2-Diacyl-sn-glycerol <=> ADP + Phosphatidate (R02240, EC 2.7.1.107). Catalysed by diacylglycerol kinase (ATP): DGKB (127013198), DGKH (127015391), DGKZ (127016840), 127019565, 127019924, DGKD (127019927), DGKE (127024090), DGKQ (127027234), DGKI (127029543).
  Phosphatidylcholine => 1-Acyl-sn-glycero-3-phosphocholine. Phosphatidylcholine + H2O <=> 1-Acyl-sn-glycero-3-phosphocholine + Fatty acid (R01315, EC 3.1.1.4). Catalysed by secretory phospholipase A2: PLA2G12A (127015610), PLA2G12B (127017700), PLA2G10 (127022216), PLA2G1B (127022988), PROCA1 (127024596), 127024834, 127024878, 127024886, PLA2G3 (127028522), 127029319; phospholipase B1, membrane-associated: PLB1 (127014628); cytosolic phospholipase A2: 127016363, 127016364, 127016365, 127016377, 127016518, PLA2G4F (127016789), 127017412, PLA2G4A (127019327); calcium-independent phospholipase A2: PLA2G6 (127029711).
  1-Acyl-sn-glycero-3-phosphocholine => Phosphatidylcholine. Acyl-CoA + 1-Acyl-sn-glycero-3-phosphocholine <=> CoA + Phosphatidylcholine (R01318, EC 2.3.1.23). Catalysed by lysophosphatidylcholine acyltransferase / lyso-PAF acetyltransferase: LPCAT1 (127012826), LPCAT2 (127021197); lysophospholipid acyltransferase 5: LPCAT3 (127025618).
  Phosphatidylcholine => 1-Acyl-sn-glycero-3-phosphocholine. Phosphatidylcholine + Sterol <=> 1-Acyl-sn-glycero-3-phosphocholine + Steryl ester (R02114, EC 2.3.1.43). Catalysed by lecithin-cholesterol acyltransferase: LCAT (127021120).
  1-Acyl-sn-glycero-3-phosphocholine => sn-Glycero-3-phosphocholine. 1-Acyl-sn-glycero-3-phosphocholine + H2O <=> sn-Glycero-3-phosphocholine + Fatty acid (R02746, EC 3.1.1.5). Catalysed by lysophospholipase I: LYPLA1 (127013378); lysophospholipase III: PLA2G15 (127021073); phospholipase B1, membrane-associated: PLB1; lysophospholipid hydrolase: PNPLA7 (127023667).
  sn-Glycero-3-phosphocholine => sn-Glycerol 3-phosphate + Choline. sn-Glycero-3-phosphocholine + H2O <=> Choline + sn-Glycerol 3-phosphate (R01030, EC 3.1.4.2). Catalysed by glycerophosphocholine phosphodiesterase GPCPD1: GPCPD1 (127015320); glycerophosphocholine phosphodiesterase: GDPD5 (127027729).
  sn-Glycerol 3-phosphate <=> Glycerone phosphate. sn-Glycerol 3-phosphate + NAD+ <=> Glycerone phosphate + NADH + H+ (R00842, EC 1.1.1.8). Catalysed by glycerol-3-phosphate dehydrogenase (NAD+): GPD1L (127012947), 127018383, GPD1 (127028396).
  Glycerone phosphate => Acylglycerone phosphate. Acyl-CoA + Glycerone phosphate <=> CoA + Acylglycerone phosphate (R01013, EC 2.3.1.42). Catalysed by glyceronephosphate O-acyltransferase: GNPAT (127014968).
  1-Acyl-sn-glycerol 3-phosphate => Phosphatidate. Phosphatidate + CoA <=> 1-Acyl-sn-glycerol 3-phosphate + Acyl-CoA (R02241, EC 2.3.1.51). Catalysed by lysophosphatidate acyltransferase: 127024520, 127026586; lysocardiolipin and lysophospholipid acyltransferase: LCLAT1 (127014792); lysophospholipid acyltransferase 1/2: MBOAT1 (127013151), MBOAT2 (127014593); lysophosphatidic acid acyltransferase / lysophosphatidylinositol acyltransferase: AGPAT4 (127015075), AGPAT3 (127022621); lysophosphatidiate acyltransferase: AGPAT5 (127014803).
  sn-Glycerol 3-phosphate <=> Glycerone phosphate. sn-Glycerol 3-phosphate + FAD <=> Glycerone phosphate + FADH2 (R00848, EC 1.1.5.3). Catalysed by glycerol-3-phosphate dehydrogenase: GPD2 (127018145).
  sn-Glycerol 3-phosphate => 1-Acyl-sn-glycerol 3-phosphate. sn-Glycerol 3-phosphate + Acyl-CoA <=> 1-Acyl-sn-glycerol 3-phosphate + CoA (R00851, EC 2.3.1.15). Catalysed by glycerol-3-phosphate O-acyltransferase 1/2: GPAM (127017551), GPAT2 (127025232); glycerol-3-phosphate O-acyltransferase 3/4: 127015638, 127015871, GPAT4 (127025262).
  CDP-glycerol => sn-Glycerol 3-phosphate. CDP-glycerol + H2O <=> CMP + sn-Glycerol 3-phosphate (R00855, EC 3.6.1.16). Catalysed by manganese-dependent ADP-ribose/CDP-alcohol diphosphatase: ADPRM (127024080).
  Phosphatidylcholine => Phosphatidylserine. Phosphatidylcholine + L-Serine <=> Phosphatidylserine + Choline (R07377). Catalysed by phosphatidylserine synthase 1: PTDSS1 (127013437).
  Phosphatidylserine => 2-Acyl-sn-glycero-3-phosphoserine. Phosphatidylserine + H2O <=> 2-Acyl-sn-glycero-3-phosphoserine + Fatty acid (R04034, EC 3.1.1.111). Catalysed by phosphatidylserine sn-1 acylhydrolase: PLA1A (127025988).
  2-Acyl-sn-glycero-3-phosphocholine => sn-Glycero-3-phosphocholine. 2-Acyl-sn-glycero-3-phosphocholine + H2O <=> sn-Glycero-3-phosphocholine + Fatty acid (R02747, EC 3.1.1.5). Catalysed by lysophospholipase II: LYPLA2 (127025028); phospholipase B1, membrane-associated: PLB1; lysophospholipid hydrolase: PNPLA7.
  Phosphatidylethanolamine => Phosphatidate. Phosphatidylethanolamine + H2O <=> Ethanolamine + Phosphatidate (R02051, EC 3.1.4.4). Catalysed by phospholipase D1/2: PLD1; phospholipase D3/4: PLD4.
  Phosphatidylethanolamine => Ethanolamine phosphate + 1,2-Diacyl-sn-glycerol. Phosphatidylethanolamine + H2O <=> 1,2-Diacyl-sn-glycerol + Ethanolamine phosphate (R02052, EC 3.1.4.62). Catalysed by sphingomyelin synthase / ceramide phosphoethanolamine synthase / phosphatidylethanolamine phospholipase C: SGMS2 (127015864), SGMS1 (127017619); ceramide phosphoethanolamine synthase / phosphatidylethanolamine phospholipase C: SAMD8 (127017556).
  Ethanolamine phosphate => Acetaldehyde. Ethanolamine phosphate + H2O <=> Acetaldehyde + Ammonia + Orthophosphate (R00748, EC 4.2.3.2). Catalysed by ethanolamine-phosphate phospho-lyase: ETNPPL (127015604).
  Ethanolamine phosphate => Ethanolamine. Ethanolamine phosphate + H2O <=> Ethanolamine + Orthophosphate (R06870, EC 3.1.3.75). Catalysed by phosphoethanolamine/phosphocholine phosphatase: PHOSPHO1.
  Phosphatidylethanolamine => 1-Acyl-sn-glycero-3-phosphoethanolamine. Phosphatidylethanolamine + H2O <=> 1-Acyl-sn-glycero-3-phosphoethanolamine + Fatty acid (R02053, EC 3.1.1.4). Catalysed by secretory phospholipase A2: PLA2G12A, PLA2G12B, PLA2G10, PLA2G1B, PROCA1, 127024834, 127024878, 127024886, PLA2G3, 127029319; phospholipase B1, membrane-associated: PLB1; cytosolic phospholipase A2: 127016363, 127016364, 127016365, 127016377, 127016518, PLA2G4F, 127017412, PLA2G4A; calcium-independent phospholipase A2: PLA2G6.
  1-Acyl-sn-glycero-3-phosphoethanolamine => sn-Glycero-3-phosphoethanolamine. 1-Acyl-sn-glycero-3-phosphoethanolamine + H2O <=> Fatty acid + sn-Glycero-3-phosphoethanolamine (R03416, EC 3.1.1.5). Catalysed by lysophospholipase I: LYPLA1; phospholipase B1, membrane-associated: PLB1; lysophospholipid hydrolase: PNPLA7.
  sn-Glycero-3-phosphoethanolamine => Ethanolamine + sn-Glycerol 3-phosphate. sn-Glycero-3-phosphoethanolamine + H2O <=> Ethanolamine + sn-Glycerol 3-phosphate (R01470, EC 3.1.4.2). Catalysed by glycerophosphocholine phosphodiesterase GPCPD1: GPCPD1; glycerophosphocholine phosphodiesterase: GDPD5.
  1-Acyl-sn-glycero-3-phosphoethanolamine => Phosphatidylethanolamine. Phosphatidylethanolamine + CoA <=> 1-Acyl-sn-glycero-3-phosphoethanolamine + Acyl-CoA (R04480, EC 2.3.1.23). Catalysed by lysophospholipid acyltransferase 5: LPCAT3; lysophospholipid acyltransferase 1/2: MBOAT1, MBOAT2.
  2-Acyl-sn-glycero-3-phosphoethanolamine => sn-Glycero-3-phosphoethanolamine. 2-Acyl-sn-glycero-3-phosphoethanolamine + H2O <=> Fatty acid + sn-Glycero-3-phosphoethanolamine (R03417, EC 3.1.1.5). Catalysed by lysophospholipase II: LYPLA2; phospholipase B1, membrane-associated: PLB1; lysophospholipid hydrolase: PNPLA7.
  Phosphatidylethanolamine => Phosphatidylserine. Phosphatidylethanolamine + L-Serine <=> Phosphatidylserine + Ethanolamine (R07376, EC 2.7.8.29). Catalysed by phosphatidylserine synthase 2: PTDSS2 (127016818).
  CDP-diacylglycerol => Phosphatidylglycerophosphate. CDP-diacylglycerol + sn-Glycerol 3-phosphate <=> CMP + Phosphatidylglycerophosphate (R01801, EC 2.7.8.5). Catalysed by CDP-diacylglycerol---glycerol-3-phosphate 3-phosphatidyltransferase: PGS1 (127023906).
  CDP-diacylglycerol + Phosphatidylglycerol => Cardiolipin. Phosphatidylglycerol + CDP-diacylglycerol <=> Cardiolipin + CMP (R02030, EC 2.7.8.41). Catalysed by cardiolipin synthase (CMP-forming): CRLS1 (127014445).
  Monolysocardiolipin => Cardiolipin. Acyl-CoA + Monolysocardiolipin <=> CoA + Cardiolipin (R09037, EC 2.3.1.-). Catalysed by monolysocardiolipin acyltransferase: TAFAZZIN (127028026); lysocardiolipin and lysophospholipid acyltransferase: LCLAT1.
  1-Acylglycerophosphoinositol => 1-Phosphatidyl-D-myo-inositol. Acyl-CoA + 1-Acylglycerophosphoinositol <=> CoA + 1-Phosphatidyl-D-myo-inositol (R09034, EC 2.3.1.-). Catalysed by lysocardiolipin and lysophospholipid acyltransferase: LCLAT1; lysophosphatidic acid acyltransferase / lysophosphatidylinositol acyltransferase: AGPAT4, AGPAT3.
  1-Acyl-sn-glycero-3-phosphoserine => Phosphatidylserine. Acyl-CoA + 1-Acyl-sn-glycero-3-phosphoserine <=> CoA + Phosphatidylserine (R09035, EC 2.3.1.-). Catalysed by lysophospholipid acyltransferase 5: LPCAT3; lysophospholipid acyltransferase 1/2: MBOAT1, MBOAT2.
  1-Acyl-sn-glycero-3-phosphoglycerol => Phosphatidylglycerol. Acyl-CoA + 1-Acyl-sn-glycero-3-phosphoglycerol <=> CoA + Phosphatidylglycerol (R09036, EC 2.3.1.-). Catalysed by lysophosphatidylcholine acyltransferase / lyso-PAF acetyltransferase: LPCAT1, LPCAT2; lysocardiolipin and lysophospholipid acyltransferase: LCLAT1; lysophosphatidylglycerol acyltransferase 1: LPGAT1 (127014760).

This pathway is Glycerophospholipid metabolism - Gymnogyps californianus (California condor).
KEGG pathway gcl00564
Class: Metabolism > Lipid metabolism

Modules complete in this genome
  Phosphatidylcholine (PC) biosynthesis, choline => PC (M00090)
  Phosphatidylcholine (PC) biosynthesis, PE => PC (M00091)
  Phosphatidylethanolamine (PE) biosynthesis, ethanolamine => PE (M00092)
